Organism: Halalkalibacter akibai JCM 9157. Proteins placed by automatic annotation (unreviewed entries).

Other members. Genes: JCM9157_4559 (W4QYY4), JCM9157_4885 (W4R200)

Pathway: sucrose metabolism (glycan biosynthesis) in Halalkalibacter akibai JCM 9157.
